Tetrahydrofolate interconversion in Maudiozyma barnettii

Class: One-carbon metabolism. Proteins placed by automatic annotation (unreviewed entries).

Member: glycine hydroxymethyltransferase (EC 2.1.2.1). Genes: KABA2_01S14454 (A0A8H2VC10), KABA2_04S08690 (A0A8H2ZHA0)
  (6R)-5,10-methylene-5,6,7,8-tetrahydrofolate + glycine + H2O = (6S)-5,6,7,8-tetrahydrofolate + L-serine [RHEA:15481]
Member: methylenetetrahydrofolate dehydrogenase (NADP(+)) (EC 1.5.1.5); methenyltetrahydrofolate cyclohydrolase (EC 3.5.4.9); formate--tetrahydrofolate ligase (EC 6.3.4.3). Genes: KABA2_12S00198 (A0A8H2VJR3)
  (6R)-5,10-methylene-5,6,7,8-tetrahydrofolate + NADP(+) = (6R)-5,10-methenyltetrahydrofolate + NADPH [RHEA:22812]
  (6R)-5,10-methenyltetrahydrofolate + H2O = (6R)-10-formyltetrahydrofolate + H(+) [RHEA:23700]
  (6S)-5,6,7,8-tetrahydrofolate + formate + ATP = (6R)-10-formyltetrahydrofolate + ADP + phosphate [RHEA:20221]
Member: methenyltetrahydrofolate cyclohydrolase (EC 3.5.4.9); methylenetetrahydrofolate dehydrogenase (NADP(+)) (EC 1.5.1.5); formate--tetrahydrofolate ligase (EC 6.3.4.3). Genes: KABA2_09S05038 (A0A8H2VJJ8)
  (6R)-5,10-methenyltetrahydrofolate + H2O = (6R)-10-formyltetrahydrofolate + H(+) [RHEA:23700]
  (6R)-5,10-methylene-5,6,7,8-tetrahydrofolate + NADP(+) = (6R)-5,10-methenyltetrahydrofolate + NADPH [RHEA:22812]
  (6S)-5,6,7,8-tetrahydrofolate + formate + ATP = (6R)-10-formyltetrahydrofolate + ADP + phosphate [RHEA:20221]
Other members. Genes: KABA2_05S09768 (A0A8H2VGU1), KABA2_07S05544 (A0A8H2VI57)
